Organism: Triticum turgidum
Source: MapMan bin assignment (PLAZA 5.0)

Genes assigned to this bin (2):
- TRITD4Av1G007250
- TRITD4Bv1G166850

MapMan bin: Cell cycle organisation > mitosis and meiosis > meiotic recombination > meiotic crossover > RTR Holliday junction dissolution complex > topoisomerase component TOP3-alpha
Identifier: 13.3.5.5.3.2
Parent bin: Cell cycle organisation > mitosis and meiosis > meiotic recombination > meiotic crossover > RTR Holliday junction dissolution complex
